DUMP biosynthesis in Achromobacter aloeverae

Class: Pyrimidine metabolism. Proteins placed by automatic annotation (unreviewed entries).

Sub-pathway: dUMP from dCTP (dUTP route)
Step 1 of 2: dCTP deaminase (EC 3.5.4.13). Genes: dcd (C7R54_13550, A0A4Q1HK69)
  dCTP + H2O + H(+) = dUTP + NH4(+) [RHEA:22680]
